Glycine, serine, alanine, and threonine metabolism in Micromonospora lupini str Lupac 08
Subsystem of EMBL GEMs Micromonospora lupini str Lupac 08, a genome-scale metabolic model of Micromonospora lupini str Lupac 08. It holds 3 reactions and 4 genes.
The model file names no subsystems; reactions are grouped by the subsystem or pathway that their identifiers have in BiGG, VMH, KEGG or MetaCyc, so a group may be only a fragment of its pathway.

1. HSDx, EC 1.1.1.3
   L-Homoserine + NAD+ <=> L-Aspartate 4-semialdehyde + H+ + NADH  (cytosol)
   Genes: WP_007464556.1

2. L-allo-Threonine Aldolase, EC 4.1.2.5
   L-Allo-threonine => Acetaldehyde + Glycine  (cytosol)
   Genes: WP_007460592.1 or WP_007463622.1 or WP_007464531.1

3. Threonine aldolase, EC 4.1.2.5
   L-Threonine => Acetaldehyde + Glycine  (cytosol)
   Genes: WP_007460592.1 or WP_007463622.1 or WP_007464531.1

Genes: WP_007464556.1, WP_007460592.1, WP_007463622.1, WP_007464531.1